One subsystem of EMBL GEMs Maribacter forsetii DSM 18668, a genome-scale metabolic model of Maribacter forsetii DSM 18668: 5 reactions and 3 genes.
The model file names no subsystems; reactions are grouped by the subsystem or pathway that their identifiers have in BiGG, VMH, KEGG or MetaCyc, so a group may be only a fragment of its pathway.

1. Glucan hydrolysis by beta-1,4- and beta-1,3 glucosidase
   3 H2O + Beta-1,3/1,4-glucan (Barley, n=4, Glc beta1->3,4 Glc) → 4 D-Glucose  (cytosol)
   Genes: WP_036152683.1 or WP_051941695.1

2. Glucan hydrolysis by beta-1,4- and beta-1,3 glucosidase
   5 H2O + Beta-1,3/1,4-glucan (Barley, n=6, Glc beta1->3,4 Glc) → 6 D-Glucose  (cytosol)
   Genes: WP_036152683.1 or WP_051941695.1

3. Glucan hydrolysis by beta-1,4- and beta-1,3 glucosidase
   249 H2O + Beta-1,3/1,4-glucan (Barley, n=1500, Glc beta1->3,4 Glc) → 250 Beta-1,3/1,4-glucan (Barley, n=6, Glc beta1->3,4 Glc)  (extracellular space)
   Genes: WP_036156411.1

4. Glucan hydrolysis by beta-1,4- and beta-1,3 glucosidase
   309 H2O + Beta-1,3/1,4-glucan (Barley, n=1500, Glc beta1->3,4 Glc) → 180 Beta-1,3/1,4-glucan (Barley, n=4, Glc beta1->3,4 Glc) + 130 Beta-1,3/1,4-glucan (Barley, n=6, Glc beta1->3,4 Glc)  (extracellular space)
   Genes: WP_036156411.1

5. Glucan hydrolysis by beta-1,4- and beta-1,3 glucosidase
   374 H2O + Beta-1,3/1,4-glucan (Barley, n=1500, Glc beta1->3,4 Glc) → 375 Beta-1,3/1,4-glucan (Barley, n=4, Glc beta1->3,4 Glc)  (extracellular space)
   Genes: WP_036156411.1

Genes: WP_036152683.1, WP_051941695.1, WP_036156411.1

Subsystem: Glucan Metabolism